FMN biosynthesis in Halospina denitrificans

Class: Cofactor biosynthesis. Proteins placed by automatic annotation (unreviewed entries).

Sub-pathway: FMN from riboflavin (ATP route)
Step 1 of 1: riboflavin kinase (EC 2.7.1.26); FAD synthase (EC 2.7.7.2). Genes: DES49_3068 (A0A4R7JII7)
  riboflavin + ATP = FMN + ADP + H(+) [RHEA:14357]
  FMN + ATP + H(+) = FAD + diphosphate [RHEA:17237]
